Selenocompound metabolism - Bombus pascuorum (common carder bee)
KEGG pathway bpas00450
Organism: Bombus pascuorum (common carder bee) (Eukaryotes > Animals > Insects > Hymenoptera)
The steps and any description are KEGG's general ones. This genome's genes are matched to them by orthology.
Class: Metabolism > Metabolism of other amino acids

## Reactions
* Hydrogen selenide => Selenophosphoric acid. ATP + Hydrogen selenide + H2O <=> AMP + Selenophosphoric acid + Orthophosphate (R03595, EC 2.7.9.3). Catalysed by selenide, water dikinase: Sps1 (132907017).
* O-Phosphoseryl-tRNA(Sec) + Selenophosphoric acid => L-Selenocysteinyl-tRNA(Sec). O-Phosphoseryl-tRNA(Sec) + Selenophosphoric acid + H2O <=> L-Selenocysteinyl-tRNA(Sec) + 2 Orthophosphate (R08224, EC 2.9.1.2). Catalysed by O-phospho-L-seryl-tRNASec:L-selenocysteinyl-tRNA synthase: SecS (132911646).
* Selenate => Adenylyl selenate. ATP + Selenate <=> Diphosphate + Adenylyl selenate (R04929, EC 2.7.7.4). Catalysed by 3'-phosphoadenosine 5'-phosphosulfate synthase: Papss (132909237), 132914556.
* Se-Methyl-L-selenocysteine => Methaneselenol. Se-Methyl-L-selenocysteine + H2O <=> Pyruvate + Ammonia + Methaneselenol (R09366, EC 4.4.1.1, 4.4.1.13). Catalysed by kynurenine---oxoglutarate transaminase / cysteine-S-conjugate beta-lyase / glutamine---phenylpyruvate transaminase: Kyat (132905512); cystathionine gamma-lyase: Cth (132916868).
* Se-Methyl-L-selenocysteine => Methylselenopyruvate. Se-Methyl-L-selenocysteine + 4-Methylthio-2-oxobutanoic acid <=> Methylselenopyruvate + L-Methionine (R09373, EC 2.6.1.-). Catalysed by kynurenine---oxoglutarate transaminase / cysteine-S-conjugate beta-lyase / glutamine---phenylpyruvate transaminase: Kyat.
* L-Selenocystathionine => Selenohomocysteine. L-Selenocystathionine + H2O <=> Selenohomocysteine + Ammonia + Pyruvate (R04941, EC 4.4.1.13). Catalysed by kynurenine---oxoglutarate transaminase / cysteine-S-conjugate beta-lyase / glutamine---phenylpyruvate transaminase: Kyat.
* L-Selenomethionine => Methaneselenol. L-Selenomethionine + H2O <=> Methaneselenol + Ammonia + 2-Oxobutanoate (R04770, EC 4.4.1.1). Catalysed by cystathionine gamma-lyase: Cth.
* L-Selenomethionine => Selenomethionyl-tRNA(Met). ATP + L-Selenomethionine + tRNA(Met) <=> AMP + Diphosphate + Selenomethionyl-tRNA(Met) (R04773, EC 6.1.1.10). Catalysed by methionyl-tRNA synthetase: MetRS (132908313), MetRS-m (132912124).
* Selenite => Hydrogen selenide. Hydrogen selenide + 3 NADP+ + 3 H2O <=> Selenite + 3 NADPH + 5 H+ (R03596, EC 1.8.1.9). Catalysed by thioredoxin reductase (NADPH): Trxr1 (132906404).
* Methylselenic acid => Methaneselenol. 2 NADPH + 2 H+ + Methylselenic acid <=> 2 NADP+ + 2 H2O + Methaneselenol (R09372, EC 1.8.1.9). Catalysed by thioredoxin reductase (NADPH): Trxr1.
